Peptidoglycan biosynthesis in Candidatus Hydrogenisulfobacillus filiaventi

Class: Cell wall biogenesis. Proteins placed by automatic annotation (unreviewed entries).

Member: D-alanine--D-alanine ligase (EC 6.3.2.4). Genes: ddl (R50_2463, A0A6F8ZK31)
  2 D-alanine + ATP = D-alanyl-D-alanine + ADP + phosphate + H(+) [RHEA:11224]
Member: UDP-N-acetylmuramate dehydrogenase (EC 1.3.1.98). Genes: murB (R50_0961, A0A6F8ZFB1)
  UDP-N-acetyl-alpha-D-muramate + NADP(+) = UDP-N-acetyl-3-O-(1-carboxyvinyl)-alpha-D-glucosamine + NADPH + H(+) [RHEA:12248]
Member: glutamate racemase (EC 5.1.1.3). Genes: murI (R50_1489, A0A6F8ZG75)
  L-glutamate = D-glutamate [RHEA:12813]
Member: UDP-N-acetylmuramoyl-L-alanine--D-glutamate ligase (EC 6.3.2.9). Genes: murD (R50_1007, A0A6F8ZFV0)
  UDP-N-acetyl-alpha-D-muramoyl-L-alanine + D-glutamate + ATP = UDP-N-acetyl-alpha-D-muramoyl-L-alanyl-D-glutamate + ADP + phosphate + H(+) [RHEA:16429]
Member: UDP-N-acetylglucosamine 1-carboxyvinyltransferase (EC 2.5.1.7). Genes: murA (R50_0962, A0A6F8ZF21), murA (R50_1772, A0A6F8ZHS8)
  phosphoenolpyruvate + UDP-N-acetyl-alpha-D-glucosamine = UDP-N-acetyl-3-O-(1-carboxyvinyl)-alpha-D-glucosamine + phosphate [RHEA:18681]
Member: UDP-N-acetylmuramate--L-alanine ligase (EC 6.3.2.8). Genes: murC (R50_1774, A0A6F8ZH10)
  UDP-N-acetyl-alpha-D-muramate + L-alanine + ATP = UDP-N-acetyl-alpha-D-muramoyl-L-alanine + ADP + phosphate + H(+) [RHEA:23372]
Member: UDP-N-acetylmuramoyl-L-alanyl-D-glutamate--2,6-diaminopimelate ligase (EC 6.3.2.13). Genes: murE (R50_0956, A0A6F8ZG71)
  UDP-N-acetyl-alpha-D-muramoyl-L-alanyl-D-glutamate + meso-2,6-diaminopimelate + ATP = UDP-N-acetyl-alpha-D-muramoyl-L-alanyl-gamma-D-glutamyl-meso-2,6-diaminopimelate + ADP + phosphate + H(+) [RHEA:23676]
Member: UDP-N-acetylmuramoyl-tripeptide--D-alanyl-D-alanine ligase (EC 6.3.2.10). Genes: murF (R50_0957, A0A6F8ZFQ1)
  D-alanyl-D-alanine + UDP-N-acetyl-alpha-D-muramoyl-L-alanyl-gamma-D-glutamyl-meso-2,6-diaminopimelate + ATP = UDP-N-acetyl-alpha-D-muramoyl-L-alanyl-gamma-D-glutamyl-meso-2,6-diaminopimeloyl-D-alanyl-D-alanine + ADP + phosphate + H(+) [RHEA:28374]
Member: phospho-N-acetylmuramoyl-pentapeptide-transferase (EC 2.7.8.13). Genes: mraY (R50_0958, A0A6F8ZFI6)
  UDP-N-acetyl-alpha-D-muramoyl-L-alanyl-gamma-D-glutamyl-meso-2,6-diaminopimeloyl-D-alanyl-D-alanine + di-trans,octa-cis-undecaprenyl phosphate = di-trans,octa-cis-undecaprenyl diphospho-N-acetyl-alpha-D-muramoyl-L-alanyl-D-glutamyl-meso-2,6-diaminopimeloyl-D-alanyl-D-alanine + UMP [RHEA:28386]
Member: undecaprenyldiphospho-muramoylpentapeptide beta-N-acetylglucosaminyltransferase (EC 2.4.1.227). Genes: murG (R50_0960, A0A6F8ZEP1)
  di-trans,octa-cis-undecaprenyl diphospho-N-acetyl-alpha-D-muramoyl-L-alanyl-D-glutamyl-meso-2,6-diaminopimeloyl-D-alanyl-D-alanine + UDP-N-acetyl-alpha-D-glucosamine = di-trans,octa-cis-undecaprenyl diphospho-[N-acetyl-alpha-D-glucosaminyl-(1->4)]-N-acetyl-alpha-D-muramoyl-L-alanyl-D-glutamyl-meso-2,6-diaminopimeloyl-D-alanyl-D-alanine + UDP + H(+) [RHEA:31227]
Member: lipid II isoglutaminyl synthase (glutamine-hydrolyzing) (EC 6.3.5.13); glutaminase (EC 3.5.1.2). Genes: gatD (R50_0744, A0A6F8ZF03)
  beta-D-GlcNAc-(1->4)-Mur2Ac(oyl-L-Ala-gamma-D-Glu-L-Lys-D-Ala-D-Ala)-di-trans,octa-cis-undecaprenyl diphosphate + L-glutamine + ATP + H2O = beta-D-GlcNAc-(1->4)-Mur2Ac(oyl-L-Ala-D-isoglutaminyl-L-Lys-D-Ala-D-Ala)-di-trans,octa-cis-undecaprenyl diphosphate + L-glutamate + ADP + phosphate + H(+) [RHEA:57928]
  L-glutamine + H2O = L-glutamate + NH4(+) [RHEA:15889]
Member: lipid II isoglutaminyl synthase (glutamine-hydrolyzing) (EC 6.3.5.13). Genes: murT (R50_1472, A0A6F8ZHA3)
  beta-D-GlcNAc-(1->4)-Mur2Ac(oyl-L-Ala-gamma-D-Glu-L-Lys-D-Ala-D-Ala)-di-trans,octa-cis-undecaprenyl diphosphate + L-glutamine + ATP + H2O = beta-D-GlcNAc-(1->4)-Mur2Ac(oyl-L-Ala-D-isoglutaminyl-L-Lys-D-Ala-D-Ala)-di-trans,octa-cis-undecaprenyl diphosphate + L-glutamate + ADP + phosphate + H(+) [RHEA:57928]
  beta-D-GlcNAc-(1->4)-Mur2Ac(oyl-L-Ala-gamma-D-O-P-Glu-L-Lys-D-Ala-D-Ala)-di-trans,octa-cis-undecaprenyl diphosphate + NH4(+) = beta-D-GlcNAc-(1->4)-Mur2Ac(oyl-L-Ala-D-isoglutaminyl-L-Lys-D-Ala-D-Ala)-di-trans,octa-cis-undecaprenyl diphosphate + phosphate + H(+) [RHEA:57932]
  beta-D-GlcNAc-(1->4)-Mur2Ac(oyl-L-Ala-gamma-D-Glu-L-Lys-D-Ala-D-Ala)-di-trans,octa-cis-undecaprenyl diphosphate + ATP = beta-D-GlcNAc-(1->4)-Mur2Ac(oyl-L-Ala-gamma-D-O-P-Glu-L-Lys-D-Ala-D-Ala)-di-trans,octa-cis-undecaprenyl diphosphate + ADP [RHEA:59488]
Other members. Genes: R50_1375 (A0A6F8ZG72), R50_1167 (A0A6F8ZG78), murJ (R50_1565, A0A6F8ZH02), murE (R50_2505, A0A6F8ZJU0), R50_2464 (A0A6F8ZJV5), R50_2765 (A0A6F8ZJY6)
